Sulfur metabolism in Gemmobacter aquatilis DSM 3857
Subsystem of EMBL GEMs Gemmobacter aquatilis DSM 3857, a genome-scale metabolic model of Gemmobacter aquatilis DSM 3857. It holds 4 reactions and 5 genes.
The model file names no subsystems; reactions are grouped by the subsystem or pathway that their identifiers have in BiGG, VMH, KEGG or MetaCyc, so a group may be only a fragment of its pathway.

1. Adenosine 5'-phosphosulfate reductase;, EC 1.8.4.10
   Adenosine 5'-phosphosulfate + Reduced thioredoxin -> AMP + 2 H+ + Sulfite + Oxidized thioredoxin  (cytosol)
   Genes: WP_091298199.1

2. Sulfite reductase (NADPH2), EC 1.8.1.2
   5 H+ + 3 NADPH + Sulfite -> 3 H2O + Hydrogen sulfide + 3 NADP+  (cytosol)
   Genes: WP_091298196.1 and WP_091300685.1

3. FMNH2 dependent monooxygenase
   Reduced FMN + O2 + Taurine -> Aminoacetaldehyde + FMN + H+ + H2O + Sulfite  (cytosol)
   Genes: WP_091294973.1

4. Aminoacetaldehyde oxidation
   Aminoacetaldehyde + H2O + NAD+ -> Glycine + 2 H+ + NADH  (cytosol)
   Genes: WP_091297881.1